DNA replication in Thermanaerosceptrum fracticalcis

Class: Genetic information processing. Proteins placed by automatic annotation (unreviewed entries).

Member: ribonucleoside-diphosphate reductase (EC 1.17.4.1). Genes: BR63_09965 (A0A7G6E3E9)
  a 2'-deoxyribonucleoside 5'-diphosphate + [thioredoxin]-disulfide + H2O = a ribonucleoside 5'-diphosphate + [thioredoxin]-dithiol [RHEA:23252]
